# Atlantibacter hermannii VNF293

Carbohydrate-active enzymes of this genome, by CAZy family (locus or protein name [GenBank protein]).
Taxonomy ID: 565
Lineage: cellular organisms; Bacteria; Pseudomonadati; Pseudomonadota; Gammaproteobacteria; Enterobacterales; Enterobacteriaceae; Atlantibacter
Glycoside Hydrolases (GH) in 51 proteins; GlycosylTransferases (GT) in 48 proteins; Carbohydrate Esterases (CE) in 7 proteins; Carbohydrate-Binding Modules (CBM) in 10 proteins

GH1
  VNF293_24590 (BglA) [BET42434.1]
  VNF293_38150 [BET43790.1]
  VNF293_01300 [BET40105.1]
  VNF293_07830 (AscB) [BET40758.1]
GH1+GT4
  VNF293_00760 [BET40051.1]
GH2
  VNF293_28950 [BET42870.1]
GH3
  VNF293_33530 (NagZ) [BET43328.1]
  VNF293_02920 (BglX) [BET40267.1]
GH4
  VNF293_15890 [BET41564.1]
GH8
  VNF293_23370 [BET42312.1]
GH13
  VNF293_12470 (TreC) [BET41222.1]
  VNF293_07870 (TreY) [BET40762.1]
  VNF293_16140 [BET41589.1]
  VNF293_32400 (AmyA) [BET43215.1]
  VNF293_39040 [BET43879.1]
GH15
  VNF293_15050 [BET41480.1]
GH19
  VNF293_00170 [BET39992.1]
  VNF293_06020 [BET40577.1]
  VNF293_40700 [BET44045.1]
GH23
  VNF293_26870 (MltF) [BET42662.1]
  VNF293_33630 (EmtA) [BET43338.1]
  VNF293_28010 [BET42776.1]
  VNF293_23000 (SltY) [BET42275.1]
  VNF293_10090 (MltC) [BET40984.1]
GH23+CBM50+CBM50
  VNF293_08910 (MltD) [BET40866.1]
GH24
  VNF293_27800 [BET42755.1]
GH31
  VNF293_02580 [BET40233.1]
GH32
  VNF293_08410 [BET40816.1]
GH37
  VNF293_33680 [BET43343.1]
  VNF293_36590 (TreF) [BET43634.1]
GH43
  VNF293_09920 [BET40967.1]
GH58
  VNF293_40490 [BET44024.1]
GH65
  VNF293_38970 [BET43872.1]
GH73
  VNF293_33230 (FlgJ) [BET43298.1]
GH77
  VNF293_14260 (MalQ) [BET41401.1]
GH102
  VNF293_25260 (MltA) [BET42501.1]
GH103
  VNF293_25780 (MltB) [BET42553.1]
  VNF293_41380 [BET44113.1]
GH186
  VNF293_32870 (MdoG) [BET43262.1]
  VNF293_36500 [BET43625.1]
GHnc
  VNF293_42260 [BET44200.1]
  VNF293_16130 [BET41588.1]
  VNF293_41490 [BET44124.1]
  VNF293_33420 (YceG) [BET43317.1]
GT1
  VNF293_33900 [BET43365.1]
  VNF293_34620 [BET43437.1]
GT2
  VNF293_05520 (ArnC) [BET40527.1]
  VNF293_30990 (WcaA) [BET43074.1]
  VNF293_23410 (BcsA) [BET42316.1]
  VNF293_08050 (Pgac_1) [BET40780.1]
  VNF293_31280 [BET43103.1]
  VNF293_34600 [BET43435.1]
  VNF293_18460 (WaaH) [BET41821.1]
  VNF293_32880 (MdoH) [BET43263.1]
  VNF293_31030 (WcaE) [BET43078.1]
  VNF293_14920 [BET41467.1]
  VNF293_15510 (Pgac_2) [BET41526.1]
GT4
  VNF293_18380 (fragment) [BET41813.1]
  VNF293_31010 (WcaC) [BET43076.1]
  VNF293_31080 (WcaI) [BET43083.1]
  VNF293_31250 [BET43100.1]
  VNF293_31260 (WbpZ) [BET43101.1]
  VNF293_18340 [BET41809.1]
  VNF293_31130 (WcaL) [BET43088.1]
GT4+GT4+GT2
  VNF293_31220 [BET43097.1]
GT5
  VNF293_14340 (GlgA) [BET41409.1]
GT8
  VNF293_18370 [BET41812.1]
  VNF293_18360 (WaaO) [BET41811.1]
GT9
  VNF293_18410 (RfaF) [BET41816.1]
  VNF293_18330 (RfaQ) [BET41808.1]
  VNF293_18400 (RfaC) [BET41815.1]
GT19
  VNF293_09180 (LpxB) [BET40893.1]
GT20
  VNF293_01090 (OtsA) [BET40084.1]
GT26
  VNF293_19350 (WecG) [BET41910.1]
GT28
  VNF293_23990 (MurG) [BET42374.1]
GT30
  VNF293_18320 (WaaA) [BET41807.1]
GT35
  VNF293_14330 (GlgP) [BET41408.1]
  VNF293_14270 (MalP) [BET41402.1]
GT38
  VNF293_22930 [BET42268.1]
GT51
  VNF293_06170 (PbpC) [BET40592.1]
  VNF293_09510 (MrcB) [BET40926.1]
  VNF293_14050 (MrcA) [BET41380.1]
  VNF293_22200 (MtgA) [BET42195.1]
GT56
  VNF293_19330 [BET41908.1]
GT83
  VNF293_05490 (ArnT) [BET40524.1]
GT107+GT107
  VNF293_22950 [BET42270.1]
GT119
  VNF293_29460 (MrdB) [BET42921.1]
  VNF293_23980 (FtsW) [BET42373.1]
GT120
  VNF293_19340 (WzyE) [BET41909.1]
GT121
  VNF293_18390 (RfaL) [BET41814.1]
CE4
  VNF293_08030 (fragment) [BET40778.1]
CE4+GH153
  VNF293_08040 (fragment) [BET40779.1]
  VNF293_15500 (PgaB) [BET41525.1]
CE8
  VNF293_30390 [BET43014.1]
CE9
  VNF293_29700 (Naga_2) [BET42945.1]
  VNF293_05150 (Naga_1) [BET40490.1]
CE11
  VNF293_24050 (LpxC) [BET42380.1]
CBM34+GH13
  VNF293_07180 (MalZ) [BET40693.1]
CBM48+GH13
  VNF293_07880 (TreZ) [BET40763.1]
  VNF293_14370 (GlgB) [BET41412.1]
  VNF293_14360 (Glgx_2) [BET41411.1]
  VNF293_07860 (Glgx_1) [BET40761.1]
CBM50
  VNF293_40940 (LysM) [BET44069.1]
  VNF293_03520 [BET40327.1]
  VNF293_24950 (ActS) [BET42470.1]
  VNF293_00610 (MepM) [BET40036.1]